Gut microbiome atlas model msp_1056: Fatty acid elongation
Organism: unclassified Sutterella (metagenomic species pangenome msp_1056)
6 reactions.
The model file names no subsystems; reactions are grouped by the subsystem or pathway that their identifiers have in BiGG, VMH, KEGG or MetaCyc, so a group may be only a fragment of its pathway.

1. (S)-3-Hydroxydodecanoyl-CoA hydro-lyase, EC 4.2.1.17, 4.2.1.74
   (S)-3-Hydroxydodecanoyl-CoA <=> H2O + (2E)-Dodecenoyl-CoA  (cytosol)

2. (S)-3-Hydroxyhexadecanoyl-CoA hydro-lyase, EC 4.2.1.17, 4.2.1.74
   (S)-3-Hydroxyhexadecanoyl-CoA <=> H2O + (2E)-Hexadecenoyl-CoA  (cytosol)

3. (S)-3-Hydroxytetradecanoyl-CoA hydro-lyase, EC 4.2.1.17, 4.2.1.74
   (S)-3-Hydroxytetradecanoyl-CoA <=> H2O + (2E)-Tetradecenoyl-CoA  (cytosol)

4. (S)-Hydroxydecanoyl-CoA hydro-lyase, EC 4.2.1.17, 4.2.1.74
   (S)-Hydroxydecanoyl-CoA <=> H2O + (2E)-Decenoyl-CoA  (cytosol)

5. (S)-Hydroxyoctanoyl-CoA hydro-lyase, EC 4.2.1.17, 4.2.1.74
   (S)-Hydroxyoctanoyl-CoA <=> H2O + (2E)-Octenoyl-CoA  (cytosol)

6. (S)-Hydroxyhexanoyl-CoA hydro-lyase, EC 4.2.1.17, 4.2.1.74
   (S)-Hydroxyhexanoyl-CoA <=> H2O + (2E)-Hexenoyl-CoA  (cytosol)